EMBL GEMs Pseudoruegeria lutimaris DSM 25294: Nitrogen metabolism
Organism: Pseudoruegeria lutimaris DSM 25294
11 reactions and 15 genes.
The model file names no subsystems; reactions are grouped by the subsystem or pathway that their identifiers have in BiGG, VMH, KEGG or MetaCyc, so a group may be only a fragment of its pathway.

reaction | equation | compartment | EC | gene rule | PMID
ALLTN: Allantoinase | Allantoin + H2O => Allantoate + H+ | cytosol | 3.5.2.5 | WP_093151674.1 or WP_093160312.1 | -
GLMS_syn: L-glutamate ferredoxin oxidoreductase | 2-Oxoglutarate + L-Glutamine + 2 H+ + 2 Reduced ferredoxin => 2 L-Glutamate + 2 Oxidized ferredoxin | cytosol | 1.4.7.1 | WP_093153180.1 | -
GLYCL_2: GLYCL 2 | CO2 + 5,10-Methylenetetrahydrofolate + Nicotinamide adenine dinucleotide - reduced + Ammonium => Glycine + Nicotinamide adenine dinucleotide + 5,6,7,8-Tetrahydrofolate | cytosol | 2.1.2.10 | WP_093148246.1 or WP_093151728.1 | -
H2CO3D: Carboxylic acid dissociation | CO2 + H2O <=> Carbonic acid | cytosol | - | WP_093159920.1 | -
NO3R1bpp: Nitrate reductase (Ubiquinol-8) | Ubiquinol-8 [cytosol] + Nitrate [periplasm] => Ubiquinone-8 [cytosol] + H2O [periplasm] + Nitrite [periplasm] | several | - | (WP_093158636.1 and WP_093158639.1 and WP_093158648.1) or (WP_093158636.1 and WP_093158639.1 and WP_093158642.1 and WP_093158645.1 and WP_093158648.1) | -
NO3R2bpp: Nitrate reductase (Menaquinol-8) (periplasm) | Menaquinol 8 [cytosol] + Nitrate [periplasm] => Menaquinone 8 [cytosol] + H2O [periplasm] + Nitrite [periplasm] | several | 1.7.99.4 | WP_093158636.1 and WP_093158639.1 and WP_093158648.1 | -
NODOx: Nitric oxide dioxygenase | Nicotinamide adenine dinucleotide - reduced + 2 Nitric oxide + 2 O2 => H+ + Nicotinamide adenine dinucleotide + 2 Nitrate | cytosol | 1.14.12.17 | WP_093161216.1 | -
NAR_syn: Ferredoxin-nitrate reductase | 2 H+ + Nitrate + 2 Reduced ferredoxin => H2O + Nitrite + 2 Oxidized ferredoxin | cytosol | 1.7.7.2 | WP_093161242.1 | -
NO3R3pp: Nitrate reductase (Cytochrome c) periplasmic | 4 H+ [cytosol] + Nitrate [cytosol] + 2 Ferrocytochrome C [cytosol] => H2O [cytosol] + Nitrite [cytosol] + 2 H+ [periplasm] + 2 Ferricytochrome c [cytosol] | several | - | - | -
NORZpp: Nitric Oxide reductase (cytochrome b) periplasmic | Menaquinol 8 [cytosol] + 2 Nitric oxide [periplasm] => Menaquinone 8 [cytosol] + H2O [periplasm] + Nitrous oxide [periplasm] | several | - | WP_093148635.1 | -
UGLYCH: Ureidoglycolate hydrolase | 2 H+ + H2O + (-)-Ureidoglycolate => CO2 + Glyoxylate + 2 Ammonium | cytosol | 3.5.3.19 | WP_093151679.1 | -